Organism: Dendrobium catenatum. Proteins placed by automatic annotation (unreviewed entries).

Other members. Genes: BIO3-BIO1 (MA16_Dca018665, A0A2I0W5V8)

Pathway: biotin biosynthesis (cofactor biosynthesis) in Dendrobium catenatum.
